UMP biosynthesis via de novo pathway in Rhinocladiella mackenziei CBS 650.93

Class: Pyrimidine metabolism. Proteins placed by automatic annotation (unreviewed entries).

Sub-pathway: (S)-dihydroorotate from bicarbonate
Step 2 of 3: aspartate carbamoyltransferase (EC 2.1.3.2); carbamoyl-phosphate synthase (glutamine-hydrolyzing) (EC 6.3.5.5); carbamoyl-phosphate synthase (ammonia) (EC 6.3.4.16); glutaminase (EC 3.5.1.2). Genes: Z518_05248 (A0A0D2J5Q0)
  carbamoyl phosphate + L-aspartate = N-carbamoyl-L-aspartate + phosphate + H(+) [RHEA:20013]
  hydrogencarbonate + L-glutamine + 2 ATP + H2O = carbamoyl phosphate + L-glutamate + 2 ADP + phosphate + 2 H(+) [RHEA:18633]
  hydrogencarbonate + NH4(+) + 2 ATP = carbamoyl phosphate + 2 ADP + phosphate + 2 H(+) [RHEA:18029]
  L-glutamine + H2O = L-glutamate + NH4(+) [RHEA:15889]

Sub-pathway: orotate from (S)-dihydroorotate (quinone route)
Step 1 of 1: dihydroorotate dehydrogenase (quinone) (EC 1.3.5.2). Genes: Z518_08373 (A0A0D2FKG1)
  (S)-dihydroorotate + a quinone = orotate + a quinol [RHEA:30187]

Sub-pathway: UMP from orotate
Step 1 of 2: orotate phosphoribosyltransferase (EC 2.4.2.10). Genes: Z518_08550 (A0A0D2GWK8)
  orotidine 5'-phosphate + diphosphate = orotate + 5-phospho-alpha-D-ribose 1-diphosphate [RHEA:10380]
Step 2 of 2: orotidine-5'-phosphate decarboxylase (EC 4.1.1.23). Genes: Z518_09036 (A0A0D2IDJ9)
  orotidine 5'-phosphate + H(+) = UMP + CO2 [RHEA:11596]

Not placed at a step:
Member: dihydroorotate oxidase (fumarate) (EC 1.3.98.1). Genes: Z518_05907 (A0A0D2J7M6)
  (S)-dihydroorotate + fumarate = orotate + succinate [RHEA:30059]
Other members. Genes: Z518_09744 (A0A0D2I4G5)
